Organism: Kribbella rubisoli. Proteins placed by automatic annotation (unreviewed entries).

Member: pyridoxal 5'-phosphate synthase (glutamine hydrolyzing) (EC 4.3.3.6). Genes: pdxS (EV645_7848, A0A4Q7VYB2)
  aldehydo-D-ribose 5-phosphate + D-glyceraldehyde 3-phosphate + L-glutamine = pyridoxal 5'-phosphate + L-glutamate + phosphate + 3 H2O + H(+) [RHEA:31507]
Member: pyridoxal 5'-phosphate synthase (glutamine hydrolyzing) (EC 4.3.3.6); glutaminase (EC 3.5.1.2). Genes: pdxT (EV645_7842, A0A4V6MEQ3)
  aldehydo-D-ribose 5-phosphate + D-glyceraldehyde 3-phosphate + L-glutamine = pyridoxal 5'-phosphate + L-glutamate + phosphate + 3 H2O + H(+) [RHEA:31507]
  L-glutamine + H2O = L-glutamate + NH4(+) [RHEA:15889]

Pathway: pyridoxal 5'-phosphate biosynthesis (cofactor biosynthesis) in Kribbella rubisoli.
